A KEGG organism pathway
Organism: Pandoraea oxalativorans (Prokaryotes > Bacteria > Betaproteobacteria > Pandoraea)
Derived from the reference map by orthology, which does not show that the pathway is active here.

Reactions
  Homogentisate => 4-Maleylacetoacetate. Homogentisate + Oxygen <=> 4-Maleylacetoacetate (R02519, EC 1.13.11.5). Catalysed by homogentisate 1,2-dioxygenase: MB84_18035.
  4-Maleylacetoacetate <=> 4-Fumarylacetoacetate (R03181, EC 5.2.1.2). Catalysed by maleylacetoacetate isomerase: MB84_07890.
  4-Fumarylacetoacetate => Fumarate + Acetoacetate. Acetoacetate + Fumarate <=> 4-Fumarylacetoacetate + H2O (R01364, EC 3.7.1.2). Catalysed by fumarylacetoacetase: MB84_18030; fumarylacetoacetate (FAA) hydrolase: MB84_06785.
  Acrylamide => Acrylic acid. Acrylic acid + Ammonia <=> Acrylamide + H2O (R05551, EC 3.5.1.4). Catalysed by amidase: amiE (MB84_19820), MB84_17685.
  2-Phenylacetamide => Phenylacetic acid. 2-Phenylacetamide + H2O <=> Phenylacetic acid + Ammonia (R02540, EC 3.5.1.4). Catalysed by amidase: amiE, MB84_17685.

This pathway is Styrene degradation - Pandoraea oxalativorans.
KEGG pathway pox00643
Class: Metabolism > Xenobiotics biodegradation and metabolism
